1-deoxy-D-xylulose 5-phosphate biosynthesis in Microbacterium sediminis

Class: Metabolic intermediate biosynthesis. Proteins placed by automatic annotation (unreviewed entries).

Sub-pathway: 1-deoxy-D-xylulose 5-phosphate from D-glyceraldehyde 3-phosphate and pyruvate
Step 1 of 1: 1-deoxy-D-xylulose-5-phosphate synthase (EC 2.2.1.7). Genes: dxs (A7J15_03120, A0A1B9NFK1)
  D-glyceraldehyde 3-phosphate + pyruvate + H(+) = 1-deoxy-D-xylulose 5-phosphate + CO2 [RHEA:12605]
